A pathway in Equus caballus.

How the pathway is wired (the order is not curated; it follows the arrows of the diagram):
1. Free biotin is linked to Biotin (free pool)
2. Biotin (free pool) + Apo-ACC => holo-ACC (catalysed by HLCS; linked disease: Holocar- boxylase synthetase deficiency (HCSD); Rhea 23669)
3. Biotin (free pool) + Apo-PCC => holo-PCC (catalysed by HLCS; linked disease: Holocar- boxylase synthetase deficiency (HCSD); Rhea 11205)
4. Biotin (free pool) + Apo-MCC => holo-MCC (catalysed by HLCS; linked disease: Holocar- boxylase synthetase deficiency (HCSD); Rhea 24377)
5. Biotin (free pool) + Apo-PC => holo-PC (catalysed by HLCS; linked disease: Holocar- boxylase synthetase deficiency (HCSD); Rhea 11757)
6. holo-ACC + Dietary and other protein-bound biotin => Biocytin (catalysed by Proteolysis)
7. Biocytin => Biotin (free pool) + Lysine (catalysed by BTD; linked disease: Biotinidase deficiency (BTD); Rhea 13082; PMID 8930409)
8. holo-PCC + Dietary and other protein-bound biotin => Biocytin (catalysed by Proteolysis)
9. holo-MCC + Dietary and other protein-bound biotin => Biocytin (catalysed by Proteolysis)
10. holo-PC + Dietary and other protein-bound biotin => Biocytin (catalysed by Proteolysis)
11. Biotin binds MCCC1 [mitochondria]
12. MCCC1 [mitochondria] -> 3-methylcrotonyl- CoA carboxylase 1 deficiency (dashed line)
13. Leucine -> 3-methylcrotonyl-COA [mitochondria] (dashed line)
14. 3-methylcrotonyl-COA [mitochondria] => 3-methylglutaconyl-CoA [mitochondria] (catalysed by MCCC2 [mitochondria]; linked disease: 3-methylcrotonyl- CoA carboxylase 2 deficiency; Rhea 13590)
15. 3-methylglutaconyl-CoA [mitochondria] -> [Leucine Catabolism] (dashed line)
16. Propanoyl-CoA [mitochondria] => Methylmanoyl-CoA [mitochondria] (catalysed by PCCA:PCCB complex; linked disease: propionic- acedemia; Rhea 23721)
17. Methylmanoyl-CoA [mitochondria] -> [Propanoate metabolism] (dashed line)
18. Acetyl-CoA [mitochondria] => Malonyl-CoA (catalysed by ACACA, ACACB [mitochondria]; Rhea 11309)
19. Malonyl-CoA -> [Fatty Acid Synthesis] (dashed line)
20. Pyruvate [mitochondria] => oxaloacetate [mitochondria] (catalysed by PC [mitochondria]; linked disease: Pyruvate carboxylase deficiency; Rhea 20845)
21. oxaloacetate [mitochondria] -> [Gluconeogenesis, Anaplerosis] (dashed line)

Members (9): PC, MCCC1, BTD, HLCS, ACACA, ACACB, MCCC2, PCCA, PCCB

Compounds: Pyruvate, Apo-ACC, Propanoyl-CoA, Leucine, oxaloacetate, 3-methylglutaconyl-CoA, 3-methylcrotonyl-COA, Dietary and other protein-bound biotin, Biocytin, Lysine, Free biotin, Acetyl-CoA, Biotin (free pool), Malonyl-CoA, holo-ACC, Apo-PCC, holo-PCC, Apo-MCC, holo-MCC, Apo-PC, holo-PC, Biotin, Methylmanoyl-CoA

Pathway name: Biotin metabolism, including IMDs
Organism: Equus caballus. WikiPathways WP5031.
This pathway was inferred from Homo sapiens pathway WP5031.gpml (WP5031_r140994) with a 90.0% conversion rate.
Classified as: 3-Methylcrotonyl-CoA carboxylase 1 deficiency; 3-Methylcrotonyl-CoA carboxylase 2 deficiency; 3-methylcrotonyl CoA carboxylase 1 deficiency pathway; biotinidase deficiency pathway; 3-Methylcrotonyl-CoA carboxylase deficiency; 3-methylcrotonyl CoA carboxylase 2 deficiency pathway; biotinidase deficiency; holocarboxylase synthetase deficiency; biotin metabolic pathway; holocarboxylase synthetase deficiency pathway; pyruvate carboxylase deficiency pathway; pyruvate carboxylase deficiency disease

An important cofactor for carboxylation reaction is the vitamin Biotin. Four carboxylase groups (ACC, MCC, PCC and PC) are activated by binding to biotin and forming holocarboxylases, which in turn are responsible for several metabolic conversion in the Fatty Acid Synthesis, Leucine catabolism, propanoate metabolism and gluconeogenesis. Except for the ACC conversion from acetyl-CoA to malonyl-CoA starting the fatty acid synthesis, all other three interactions are connected to disorders. Furthermore, one can distinguish two "multiple carboxylase defects" (MCDs), which are connected to the conversion of biocytin into biotin (BTD), or unbound biotin to one of the apocarboxylases (HCSD).


This pathway was inspired by Chapter 14 (edition 4) of the book of Blau (ISBN 3642403360 (978-3642403361)).

Linked pathways: Fatty Acid Synthesis; Leucine Catabolism; Propanoate metabolism; Gluconeogenesis, Anaplerosis
Diagram labels: Apocarboxylases (ACC, MCC, PCC, PC); Holocarboxylases (ACC, MCC, PCC, PC); ACCs:; MCCs:; PCCs:; PC:; Mitochondria
Notes on components:
- Apo-ACC: aka apo-[methylmalonyl-CoA:pyruvate carboxytransferase]
- Propanoyl-CoA: aka propionyl-CoA
- PC: aka pyruvate carboxylase
- 3-methylglutaconyl-CoA: aka trans-3-methylglutaconyl-CoA
- 3-methylcrotonyl-COA: aka 3-methylbut-2-enoyl-CoA
- Biocytin: biotin covalantly bound to lysine
- HLCS: aka Holocarboxylase Synthetase
- ACACA: aka acetyl-CoA carboxylase
- ACACB: aka acetyl-CoA carboxylase
- [Propanoate metabolism]: aka Propionate metabolism
- holo-ACC: aka holo-[methylmalonyl-CoA:pyruvate carboxytransferase]
- Apo-PCC: aka apo-[propionyl-CoA:carbon-dioxide ligase (ADP-forming)]
- holo-PCC: aka holo-[propionyl-CoA:carbon-dioxide ligase (ADP-forming)]
- Apo-MCC: aka apo-[3-methylcrotonoyl-CoA:carbon-dioxide ligase (ADP-forming)]
- holo-MCC: aka holo-[3-methylcrotonoyl-CoA:carbon-dioxide ligase (ADP-forming)]
- Apo-PC: aka pyruvate carboxylase
- holo-PC: aka pyruvate carboxylase
Literature for components:
- BTD: PMID 8930409
References:
- Hymes J et al. (1996) Biotinidase and its roles in biotin metabolism. Clin Chim Acta. PMID 8930409
- Nenad Blau et al. (2014) Physician's Guide to the Diagnosis, Treatment, and Follow-Up of Inherited Metabolic Diseases Springer. ISBN 9783642403361
- Said HM (2012) Biotin: biochemical, physiological and clinical aspects. Subcell Biochem. PMID 22116691